A KEGG organism pathway
Organism: Ctenocephalides felis (cat flea) (Eukaryotes > Animals > Insects > other Insecta)
The steps and any description are KEGG's general ones. This genome's genes are matched to them by orthology.

[Genes]
  113387538: caspase-1-like [K04397; EC 3.4.22.60]
  113387786: caspase-1-like [K04397; EC 3.4.22.60]
  113374559: cytochrome c [K08738]
  113375133: cytochrome c-like [K08738]
  113374458: serine protease HTRA2, mitochondrial-like [K08669; EC 3.4.21.108]
  113382759: serine protease HTRA2, mitochondrial-like [K08669; EC 3.4.21.108]
  Septin4 (113370728): septin-2 isoform X1 [K16943]
  113376469: stress-activated protein kinase JNK isoform X1 [K04440; EC 2.7.11.24]
  113376689: stress-activated protein kinase JNK isoform X1 [K04440; EC 2.7.11.24]
  Atg6 (113384834): beclin-1-like protein [K08334]
  113385265: baculoviral IAP repeat-containing protein 6-like [K10586; EC 2.3.2.23]

The pathway described above: Apoptosis - multiple species - Ctenocephalides felis (cat flea)
KEGG pathway cfel04215
Class: Cellular Processes > Cell growth and death
